L-arabinan degradation in Cellulomonas soli

Class: Glycan metabolism. Proteins placed by automatic annotation (unreviewed entries).

Other members. Genes: CSO01_29150 (A0A512PG74)
